Homologous recombination - Natator depressus (flatback sea turtle)
KEGG pathway nds03440
Organism: Natator depressus (flatback sea turtle) (Eukaryotes > Animals > Reptiles > Testudines)
Projected from a reference pathway through KEGG orthologs, so not all of it need apply to this organism.
Only part of this genome's gene assignments is listed here.
Class: Genetic Information Processing > Replication and repair

Homologous recombination (HR) is essential for the accurate repair of DNA double-strand breaks (DSBs), potentially lethal lesions. HR takes place in the late S-G2 phase of the cell cycle and involves the generation of a single-stranded region of DNA, followed by strand invasion, formation of a Holliday junction, DNA synthesis using the intact strand as a template, branch migration and resolution. It is investigated that RecA/Rad51 family proteins play a central role. The breast cancer susceptibility protein Brca2 and the RecQ helicase BLM (Bloom syndrome mutated) are tumor suppressors that maintain genome integrity, at least in part, through HR.

Interactions and regulation (reference wiring, genes placed by orthology)
- ATM phosphorylates BRCA1.
- BRCA1 binds BARD1, PALB2 and ABRAXAS1.
- BRCA1 is linked to BRCA2 and SEM1 (relation type not given).
- BRCA2 binds SEM1.
- PALB2 binds BRCA2.
- BABAM1 binds BRCC3 and ABRAXAS1.
- BABAM1 is linked to UIMC1 (relation type not given).

Genes
- PNPT1 (141985405): polyribonucleotide nucleotidyltransferase [K00962; EC 2.7.7.8]
- CDK1 (141990933): cyclin-dependent kinase 1 [K02087; EC 2.7.11.22, 2.7.11.23]
- CDK2 (141974944): cyclin-dependent kinase 2 [K02206; EC 2.7.11.22]
- MCM5 (141985618): DNA replication licensing factor MCM5 [K02209; EC 5.6.2.3]
- MCM7 (141978855): DNA replication licensing factor MCM7 [K02210; EC 5.6.2.3]
- 141982386: DNA replication licensing factor MCM4 [K02212; EC 5.6.2.3]
- CHEK1 (141976123): serine/threonine-protein kinase CHEK1 [K02216; EC 2.7.11.1]
- POLD1 (141976448): DNA polymerase delta subunit 1 [K02327; EC 2.7.7.7]
- POLD2 (141978305): DNA polymerase delta subunit 2 [K02328]
- MCM2 (141990453): DNA replication licensing factor MCM2 [K02540; EC 5.6.2.3]
- MCM3 (141984404): DNA replication licensing factor MCM3 [K02541; EC 5.6.2.3]
- MCM6 (141995559): DNA replication licensing factor MCM6 [K02542; EC 5.6.2.3]
- RAD1 (141987263): cell cycle checkpoint protein [K02830; EC 3.1.11.2]
- SSBP1 (141985452): single-strand DNA-binding protein [K03111]
- TOP3A (141994753): DNA topoisomerase III [K03165; EC 5.6.2.1]
- TOP3B (141999288): DNA topoisomerase III [K03165; EC 5.6.2.1]
- POLD3 (141988744): DNA polymerase delta subunit 3 [K03504]
- POLD4 (141988678): DNA polymerase delta subunit 4 [K03505]
- TP53 (141979030): tumor protein p53 [K04451]
- RAD51 (141989257): DNA repair protein RAD51 [K04482]
- ATM (141990421): serine-protein kinase ATM [K04728; EC 2.7.11.1]
- ATR (141993959): serine/threonine-protein kinase ATR [K06640; EC 2.7.11.1]
- RAD17 (141987437): cell cycle checkpoint protein [K06662]
- RPA1 (142000209): replication factor A1 [K07466]
- MLH1 (141982898): DNA mismatch repair protein MLH1 [K08734]
- MSH6 (141985392): DNA mismatch repair protein MSH6 [K08737]
- BRCA2 (141991166): breast cancer 2 susceptibility protein [K08775]
- MUS81 (141991428): crossover junction endonuclease MUS81 [K08991; EC 3.1.22.-]
- SLX4 (141995003): structure-specific endonuclease subunit SLX4 (BTB/POZ domain-containing protein 12) [K10484]
- UBE2N (141980570): ubiquitin-conjugating enzyme E2 N [K10580; EC 2.3.2.23]
- HERC2 (141994971): E3 ubiquitin-protein ligase HERC2 [K10595; EC 2.3.2.26]
- BRCA1 (141978698): breast cancer type 1 susceptibility protein [K10605; EC 2.3.2.27]
- RAD18 (141990412): E3 ubiquitin-protein ligase RAD18 [K10627; EC 2.3.2.27]
- BARD1 (141996183): BRCA1-associated RING domain protein 1 [K10683]
- UBE2V2 (141982384): ubiquitin-conjugating enzyme E2 variant [K10704]
- UBE2V1 (141997611): ubiquitin-conjugating enzyme E2 variant [K10704]
- TOPBP1 (141982943): topoisomerase (DNA) II binding protein 1 [K10728]
- RPA3 (141983123): replication factor A3 [K10740]
- DNA2 (141990957): DNA replication ATP-dependent helicase/nuclease Dna2 [K10742; EC 5.6.2.3, 3.1.-.-]
- LIG1 (141976569): DNA ligase 1 [K10747; EC 6.5.1.1, 6.5.1.6, 6.5.1.7]
- NBN (141982247): nibrin [K10867]
- RAD51B (141989146): RAD51-like protein 1 [K10869]
- RAD51D (142000612): RAD51-like protein 3 [K10871]
- RAD54L (141992569): DNA repair and recombination protein RAD54 and RAD54-like protein [K10875; EC 5.6.2.-]
- RAD54B (141982224): DNA repair and recombination protein RAD54B [K10877; EC 5.6.2.-]
- XRCC2 (141983305): DNA-repair protein XRCC2 [K10879]
- XRCC3 (141989522): DNA-repair protein XRCC3 [K10880]
- SEM1 (141981730): 26 proteasome complex subunit DSS1 [K10881]
- PALB2 (141994694): partner and localizer of BRCA2 [K10897]
- BLM (141995445): bloom syndrome protein [K10901; EC 5.6.2.4]
- RECQL5 (141998634): ATP-dependent DNA helicase Q5 [K10902; EC 5.6.2.4]
- HUS1 (141981599): HUS1 checkpoint protein [K10903]
- RMI1 (141987647): RecQ-mediated genome instability protein 1 [K10990]
- RAD9A (141988688): cell cycle checkpoint control protein RAD9A [K10994; EC 3.1.11.2]
- H2AZ1 (141986301): histone H2A.Z [K11251]
- PDS5A (141986706): sister chromatid cohesion protein PDS5 [K11267]
- PDS5B (141991199): sister chromatid cohesion protein PDS5 [K11267]
- BRCC3 (141994168): BRCA1/BRCA2-containing complex subunit 3 [K11864; EC 3.4.19.-]
- PIF1 (141993003): ATP-dependent DNA helicase PIF1 [K15255; EC 5.6.2.3]
- GEN1 (141983790): holliday junction resolvase GEN1/YEN1 [K15338; EC 3.1.-.-]
- RMI2 (141994414): RecQ-mediated genome instability protein 2 [K15365]
- PIAS4 (141977639): E3 SUMO-protein ligase PIAS4 [K16065; EC 2.3.2.27]
- ABRAXAS1 (141986230): BRCA1-A complex subunit Abraxas [K20774]
- UIMC1 (141991821): BRCA1-A complex subunit RAP80 [K20775]
- BABAM1 (141977951): BRISC and BRCA1-A complex member 1 [K20776]
- TP53BP1 (141995471): tumor suppressor p53-binding protein 1 [K20915]
- NSMCE2 (141982108): E3 SUMO-protein ligase NSE2 [K22756; EC 2.3.2.-]
- SMC5 (141987682): structural maintenance of chromosomes protein 5 [K22803]
- 141978686: non-structural maintenance of chromosomes element 3 [K22823]
- ZSWIM7 (142000532): zinc finger SWIM domain-containing protein 7 [K25770]
